D-Amino acid metabolism - Roseivivax marinus
KEGG pathway rmh00470
Organism: Roseivivax marinus (Prokaryotes > Bacteria > Alphaproteobacteria > Roseivivax)
Derived from the reference map by orthology, which does not show that the pathway is active here.
Class: Metabolism > Metabolism of other amino acids

Reactions:
  D-Ornithine <=> 5-Amino-2-oxopentanoic acid. D-Ornithine + 2-Oxo acid <=> 5-Amino-2-oxopentanoic acid + D-Amino acid (R02459, EC 2.6.1.21). Catalysed by D-alanine transaminase: LVO79_03485.
  D-Arginine <=> 5-Guanidino-2-oxopentanoate. D-Arginine + 2-Oxo acid <=> 5-Guanidino-2-oxopentanoate + D-Amino acid (R02924, EC 2.6.1.21). Catalysed by D-alanine transaminase: LVO79_03485.
  L-Alanine <=> D-Alanine (R00401, EC 5.1.1.1). Catalysed by alanine racemase: alr (LVO79_06255).
  D-Alanine <=> Pyruvate. D-Alanine + 2-Oxoglutarate <=> Pyruvate + D-Glutamate (R01148, EC 2.6.1.21). Catalysed by D-alanine transaminase: LVO79_03485.
  D-Alanine => D-Alanyl-D-alanine. ATP + 2 D-Alanine <=> ADP + Orthophosphate + D-Alanyl-D-alanine (R01150, EC 6.3.2.4). Catalysed by D-alanine-D-alanine ligase: LVO79_11965.
  D-Alanine <=> Pyruvate. D-Amino acid + Pyruvate <=> 2-Oxo acid + D-Alanine (R01344, EC 2.6.1.21). Catalysed by D-alanine transaminase: LVO79_03485.
  D-Glutamine => D-Glutamate. D-Glutamine + H2O <=> D-Glutamate + Ammonia (R01579, EC 3.5.1.2). Catalysed by phosphoribosylformylglycinamidine synthase subunit PurQ / glutaminase: purQ (LVO79_06775).
  D-Glutamate => UDP-N-acetylmuramoyl-L-alanyl-D-glutamate. ATP + UDP-N-acetylmuramoyl-L-alanine + D-Glutamate <=> ADP + Orthophosphate + UDP-N-acetylmuramoyl-L-alanyl-D-glutamate (R02783, EC 6.3.2.9). Catalysed by UDP-N-acetylmuramoylalanine--D-glutamate ligase: murD (LVO79_04585).
  D-Glutamate => N-Acetyl-D-glutamate. D-Glutamate + Acetyl-CoA <=> N-Acetyl-D-glutamate + CoA (R13096, EC 2.3.1.-). Catalysed by D-glutamate N-acetyltransferase: LVO79_03475.
  N-Acetyl-D-glutamate <=> N-Acetyl-L-glutamate (R13097, EC 5.1.1.25). Catalysed by L-Ala-D/L-Glu epimerase / N-acetyl-D-glutamate racemase: LVO79_03480.
  L-Glutamate <=> D-Glutamate (R00260, EC 5.1.1.3). Catalysed by glutamate racemase: murI (LVO79_10890).
  D-Phenylalanine <=> Phenylpyruvate. D-Phenylalanine + 2-Oxoglutarate <=> Phenylpyruvate + D-Glutamate (R01582, EC 2.6.1.21). Catalysed by D-alanine transaminase: LVO79_03485.
  LL-2,6-Diaminoheptanedioate <=> meso-2,6-Diaminoheptanedioate (R02735, EC 5.1.1.7). Catalysed by diaminopimelate epimerase: dapF (LVO79_13025).
  meso-2,6-Diaminoheptanedioate => L-Lysine. meso-2,6-Diaminoheptanedioate <=> L-Lysine + CO2 (R00451, EC 4.1.1.20). Catalysed by diaminopimelate decarboxylase: lysA (LVO79_17590).
  D-Lysine => 6-Amino-2-oxohexanoate. D-Lysine + 2-Oxo acid <=> 6-Amino-2-oxohexanoate + D-Amino acid (R02851, EC 2.6.1.21). Catalysed by D-alanine transaminase: LVO79_03485.
